Aeromonadaceae.ensembl (danielriosgarza/NutritionOrNature): L-idonate degradation
Organism: Aeromonas cavernicola
4 reactions and 2 genes.
The model file names no subsystems; reactions are grouped by the subsystem or pathway that their identifiers have in BiGG, VMH, KEGG or MetaCyc, so a group may be only a fragment of its pathway.

reaction | equation | compartment | EC | gene rule | PMID
D-Gluconate:NAD+ 5-oxidoreductase | NAD + GLCN <=> 5-Dehydrogluconate + H+ + NADH | cytosol | 1.1.1.69 | 2059725.3.peg.731 | -
D-Gluconate:NADP+ 5-oxidoreductase | NADP + GLCN <=> NADPH + H+ + 5-Dehydrogluconate | cytosol | 1.1.1.69 | 2059725.3.peg.731 | -
L-Idonate:NADP oxidoreductase | NADP + L-Idonate <=> NADPH + H+ + 5-Dehydrogluconate | cytosol | 1.1.1.128, 1.1.1.264 | 595494.3.peg.227 or 595494.3.peg.227 | -
L-Idonate:NAD oxidoreductase | NAD + L-Idonate <=> 5-Dehydrogluconate + H+ + NADH | cytosol | 1.1.1.264, 1.1.1.366 | 595494.3.peg.227 or 595494.3.peg.227 | -